Organism: Natribacillus halophilus. Proteins placed by automatic annotation (unreviewed entries).

Sub-pathway: FMN from riboflavin (ATP route)
Step 1 of 1: riboflavin kinase (EC 2.7.1.26); FAD synthase (EC 2.7.7.2). Genes: SAMN04488123_10958 (A0A1G8PQK5)
  riboflavin + ATP = FMN + ADP + H(+) [RHEA:14357]
  FMN + ATP + H(+) = FAD + diphosphate [RHEA:17237]

Pathway: FMN biosynthesis (cofactor biosynthesis) in Natribacillus halophilus.
